Pathway: Glycerophospholipid metabolism - Xenorhabdus hominickii
KEGG pathway xho00564
Organism: Xenorhabdus hominickii (Prokaryotes > Bacteria > Enterobacteria > Xenorhabdus)
Derived from the reference map by orthology, which does not show that the pathway is active here.
Class: Metabolism > Lipid metabolism

Phosphatidylethanolamine (PE) biosynthesis, PA => PS => PE (module M00093, complete in this genome):
1) Phosphatidate => CDP-diacylglycerol. CTP + Phosphatidate <=> Diphosphate + CDP-diacylglycerol (R01799, EC 2.7.7.41). Catalysed by phosphatidate cytidylyltransferase: A9255_18295, A9255_14830.
2) CDP-diacylglycerol => Phosphatidylserine. CDP-diacylglycerol + L-Serine <=> CMP + Phosphatidylserine (R01800, EC 2.7.8.8). Catalysed by CDP-diacylglycerol---serine O-phosphatidyltransferase: pssA (A9255_10110).
3) Phosphatidylserine => Phosphatidylethanolamine. Phosphatidylserine <=> Phosphatidylethanolamine + CO2 (R02055, EC 4.1.1.65). Catalysed by phosphatidylserine decarboxylase: A9255_13990.

Further reactions:
  1,2-Diacyl-sn-glycerol => Phosphatidate. ATP + 1,2-Diacyl-sn-glycerol <=> ADP + Phosphatidate (R02240, EC 2.7.1.107). Catalysed by diacylglycerol kinase (ATP): A9255_18510.
  Phosphatidylcholine => 1-Acyl-sn-glycero-3-phosphocholine. Phosphatidylcholine + H2O <=> 1-Acyl-sn-glycero-3-phosphocholine + Fatty acid (R01315, EC 3.1.1.4). Catalysed by phospholipase A1/A2: A9255_14070.
  Phosphatidylcholine => 2-Acyl-sn-glycero-3-phosphocholine. Phosphatidylcholine + H2O <=> 2-Acyl-sn-glycero-3-phosphocholine + Fatty acid (R01316, EC 3.1.1.32). Catalysed by phospholipase A1/A2: A9255_14070.
  sn-Glycero-3-phosphocholine => sn-Glycerol 3-phosphate + Choline. sn-Glycero-3-phosphocholine + H2O <=> Choline + sn-Glycerol 3-phosphate (R01030, EC 3.1.4.46). Catalysed by glycerophosphoryl diester phosphodiesterase: A9255_16940.
  sn-Glycerol 3-phosphate <=> Glycerone phosphate. sn-Glycerol 3-phosphate + NAD+ <=> Glycerone phosphate + NADH + H+ (R00842, EC 1.1.1.94). Catalysed by glycerol-3-phosphate dehydrogenase (NAD(P)+): A9255_14915.
  1-Acyl-sn-glycerol 3-phosphate => Phosphatidate. Phosphatidate + CoA <=> 1-Acyl-sn-glycerol 3-phosphate + Acyl-CoA (R02241, EC 2.3.1.51). Catalysed by 1-acyl-sn-glycerol-3-phosphate acyltransferase: A9255_17940.
  sn-Glycerol 3-phosphate <=> Glycerone phosphate. sn-Glycerol 3-phosphate + NADP+ <=> Glycerone phosphate + NADPH + H+ (R00844, EC 1.1.1.94). Catalysed by glycerol-3-phosphate dehydrogenase (NAD(P)+): A9255_14915.
  sn-Glycerol 3-phosphate <=> Glycerone phosphate. sn-Glycerol 3-phosphate + FAD <=> Glycerone phosphate + FADH2 (R00848, EC 1.1.5.3). Catalysed by glycerol-3-phosphate dehydrogenase: A9255_15840.
  sn-Glycerol 3-phosphate => 1-Acyl-sn-glycerol 3-phosphate. sn-Glycerol 3-phosphate + Acyl-CoA <=> 1-Acyl-sn-glycerol 3-phosphate + CoA (R00851, EC 2.3.1.15). Catalysed by glycerol-3-phosphate O-acyltransferase: A9255_18505.
  sn-Glycerol 3-phosphate => 1-Acyl-sn-glycerol 3-phosphate. Acyl phosphate + sn-Glycerol 3-phosphate <=> 1-Acyl-sn-glycerol 3-phosphate + Orthophosphate (R12241, EC 2.3.1.275). Catalysed by acyl phosphate:glycerol-3-phosphate acyltransferase: A9255_17850.
  Phosphatidylserine => 2-Acyl-sn-glycero-3-phosphoserine. Phosphatidylserine + H2O <=> 2-Acyl-sn-glycero-3-phosphoserine + Fatty acid (R04034, EC 3.1.1.32). Catalysed by phospholipase A1/A2: A9255_14070.
  Phosphatidylethanolamine => 1-Acyl-sn-glycero-3-phosphoethanolamine. Phosphatidylethanolamine + H2O <=> 1-Acyl-sn-glycero-3-phosphoethanolamine + Fatty acid (R02053, EC 3.1.1.4). Catalysed by phospholipase A1/A2: A9255_14070.
  sn-Glycero-3-phosphoethanolamine => Ethanolamine + sn-Glycerol 3-phosphate. sn-Glycero-3-phosphoethanolamine + H2O <=> Ethanolamine + sn-Glycerol 3-phosphate (R01470, EC 3.1.4.46). Catalysed by glycerophosphoryl diester phosphodiesterase: A9255_16940.
  Phosphatidylethanolamine => 2-Acyl-sn-glycero-3-phosphoethanolamine. Phosphatidylethanolamine + H2O <=> 2-Acyl-sn-glycero-3-phosphoethanolamine + Fatty acid (R02054, EC 3.1.1.32). Catalysed by phospholipase A1/A2: A9255_14070.
  2-Acyl-sn-glycero-3-phosphoethanolamine => Phosphatidylethanolamine. Acyl-[acyl-carrier protein] + 2-Acyl-sn-glycero-3-phosphoethanolamine <=> Acyl-carrier protein + Phosphatidylethanolamine (R04864, EC 2.3.1.40). Catalysed by acyl-[acyl-carrier-protein]-phospholipid O-acyltransferase / long-chain-fatty-acid--[acyl-carrier-protein] ligase: A9255_10285.
  CDP-diacylglycerol => Phosphatidylglycerophosphate. CDP-diacylglycerol + sn-Glycerol 3-phosphate <=> CMP + Phosphatidylglycerophosphate (R01801, EC 2.7.8.5). Catalysed by CDP-diacylglycerol---glycerol-3-phosphate 3-phosphatidyltransferase: A9255_02655.
  Phosphatidylglycerophosphate => Phosphatidylglycerol. Phosphatidylglycerophosphate + H2O <=> Phosphatidylglycerol + Orthophosphate (R02029, EC 3.1.3.27). Catalysed by phosphatidylglycerophosphatase A: A9255_11640.
  Phosphatidylglycerol => Cardiolipin. 2 Phosphatidylglycerol <=> Cardiolipin + Glycerol (R07390, EC 2.7.8.-). Catalysed by cardiolipin synthase A/B: A9255_05785.

Other genes on the map:
  A9255_14060: lysophospholipase [K01048; EC 3.1.1.5]

Modules complete in this genome:
  Phosphatidylethanolamine (PE) biosynthesis, PA => PS => PE (M00093)
